Organism: Anaeromyces robustus. Proteins placed by automatic annotation (unreviewed entries).

Other members. Genes: BCR32DRAFT_269178 (A0A1Y1X254)

Pathway: FMN biosynthesis (cofactor biosynthesis) in Anaeromyces robustus.
